Organism: Oryza sativa ssp. indica
Source: MapMan bin assignment (PLAZA 5.0)

Genes assigned to this bin (1):
- OsR498G0815944200.01

MapMan bin: RNA processing > messenger ribonucleoparticle (mRNP) export > TREX/THO mRNP trafficking complex > mRNA export adaptor activities > UAP56-associated factor (UIEF)
Identifier: 16.10.1.2.2
Parent bin: RNA processing > messenger ribonucleoparticle (mRNP) export > TREX/THO mRNP trafficking complex > mRNA export adaptor activities
